One subsystem of Path2Models BMID000000141282, a genome-scale metabolic model of Neosartorya fischeri (strain ATCC 1020 / DSM 3700 / FGSC A1164 / NRRL 181): 4 reactions and 10 genes.
The model assigns no subsystems; reactions are grouped by the KEGG pathway of their KEGG reaction, so a group may be only a fragment of its pathway. Arrows are two-way because the pipeline did not curate directions.

- 2-oxoglutarate + L-phenylalanine <-> keto-phenylpyruvate + L-glutamate in the intracellular. L-Phenylalanine:2-oxoglutarate aminotransferase (EC 2.6.1.1, 2.6.1.24, 2.6.1.42, 2.6.1.5, 2.6.1.57, 2.6.1.58, 2.6.1.60, 2.6.1.7, 2.6.1.9), encoded by NFIA_088830 or NFIA_011330 or NFIA_085130 or NFIA_105660.
- pyruvate + L-phenylalanine <-> keto-phenylpyruvate + L-alanine zwitterion in the intracellular. L-phenylalanine:pyruvate aminotransferase (EC 2.6.1.58), encoded by NFIA_011330 or NFIA_085130 or NFIA_088830 or NFIA_105660.
- H(+) + NH4(+) + 1-methylpyrrolinium + hydrogen peroxide <-> H(+) + N-methylputrescinium(2+) + dioxygen in the intracellular. primary-amine oxidase (EC 1.4.3.21, 1.4.3.6), encoded by NFIA_001270 or NFIA_012060 or NFIA_025150 or NFIA_040640 or NFIA_062690 or NFIA_079900.
- H(+) + H2O + dioxygen + cadaverine <-> H(+) + NH4(+) + hydrogen peroxide + 5-aminopentanal in the intracellular. primary-amine oxidase (EC 1.4.3.21), encoded by NFIA_001270 or NFIA_012060 or NFIA_025150 or NFIA_040640 or NFIA_062690 or NFIA_079900.

Subsystem: Tropane, piperidine and pyridine alkaloid biosynthesis